Pathway: Base excision repair - Comamonas testosteroni TK102
KEGG pathway ctes03410
Organism: Comamonas testosteroni TK102 (Prokaryotes > Bacteria > Betaproteobacteria > Comamonas)
The steps and any description are KEGG's general ones. This genome's genes are matched to them by orthology.
Only part of this genome's gene assignments is listed here.
Class: Genetic Information Processing > Replication and repair

## Genes
- O987_01340: exodeoxyribonuclease III [K01142; EC 3.1.11.2]
- O987_24225: DNA-3-methyladenine glycosylase I [K01246; EC 3.2.2.20]
- O987_21380: DNA repair protein [K01247; EC 3.2.2.21]
- O987_15910: DNA ligase (NAD+) [K01972; EC 6.5.1.2]
- O987_05140: DNA polymerase I [K02335; EC 2.7.7.7]
- O987_04425: A/G-specific adenine glycosylase [K03575; EC 3.2.2.31]
- O987_04710: single-stranded-DNA-specific exonuclease [K07462; EC 3.1.-.-]
- O987_04415: formamidopyrimidine-DNA glycosylase [K10563; EC 3.2.2.23, 4.2.99.18]
- O987_11560: endonuclease III [K10773; EC 3.2.2.-, 4.2.99.18]
- O987_27275: uracil-DNA glycosylase [K21929; EC 3.2.2.27]
